RNA polymerase in Melissococcus plutonius S1

Genome GCF_000747585.1 (Bacilli); 8 of 16 orthologous groups present.

- RpoA, DNA-directed RNA polymerase, alpha subunit/40 kD subunit (COG0202): MEPL_RS00725 (WP_013773092.1, 312 aa)
- RpoB, DNA-directed RNA polymerase, beta subunit/140 kD subunit (COG0085): MEPL_RS07915 (WP_013774609.1, 1206 aa)
- RpoC, DNA-directed RNA polymerase, beta' subunit/160 kD subunit (COG0086): MEPL_RS07910 (WP_048589993.1, 1218 aa)
- RpoD, DNA-directed RNA polymerase, sigma subunit (sigma70/sigma32) (COG0568): MEPL_RS05475 (WP_013774035.1, 369 aa)
- RpoE, DNA-directed RNA polymerase specialized sigma subunit, sigma24 family (COG1595): MEPL_RS00180 (WP_014372827.1, 185 aa)
- RpoE, DNA-directed RNA polymerase, delta subunit (COG3343): MEPL_RS04520 (WP_099046187.1, 216 aa)
- RpoEps, DNA-dependent RNA polymerase auxiliary subunit epsilon (COG5503): MEPL_RS00855 (WP_014372923.1, 70 aa)
- RpoZ, DNA-directed RNA polymerase, subunit K/omega (COG1758): MEPL_RS01095 (WP_013773178.1, 102 aa)
Not found in this genome: RpoF (COG1460), RpoN (COG1508), FliA (COG1191), RPB5 (COG2012), RPB7 (COG1095), RPB9 (COG1594), RPB11 (COG1761), RPC10 (COG1996)
